Organism: Mucor saturninus. Proteins placed by automatic annotation (unreviewed entries).

Sub-pathway: phosphatidylethanolamine from CDP-diacylglycerol
Step 2 of 2: phosphatidylserine decarboxylase (EC 4.1.1.65). Genes: PSD1 (INT47_004243, A0A8H7RBY0), PSD2 (INT47_003406, A0A8H7RGI9)
  a 1,2-diacyl-sn-glycero-3-phospho-L-serine + H(+) = a 1,2-diacyl-sn-glycero-3-phosphoethanolamine + CO2 [RHEA:20828]

Not placed at a step:
Other members. Genes: INT47_004484 (A0A8H7QPL7), INT47_007149 (A0A8H7R688), INT47_004785 (A0A8H7UXX2)

Pathway: phosphatidylethanolamine biosynthesis (phospholipid metabolism) in Mucor saturninus.
